GMP biosynthesis in Saccharopolyspora dendranthemae

Class: Purine metabolism. Proteins placed by automatic annotation (unreviewed entries).

Sub-pathway: GMP from XMP (L-Gln route)
Step 1 of 1: GMP synthase (glutamine-hydrolyzing) (EC 6.3.5.2). Genes: guaA (FHU35_16294, A0A561U0Y1)
  XMP + L-glutamine + ATP + H2O = GMP + L-glutamate + AMP + diphosphate + 2 H(+) [RHEA:11680]
